Organism: Oryza sativa Japonica Group

Ligands in cell-cell communication lists:
- Os05g0518300: listed by PlantPhoneDB; from orthologs
- Q94J26: listed by PlantPhoneDB; from orthologs

Receptor: Os09g0546100